Pathway: Phosphotransferase system (PTS) - Clostridium hylemonae
KEGG pathway chyl02060
Organism: Clostridium hylemonae (Prokaryotes > Bacteria > Clostridia > Lachnoclostridium)
Genes are placed on KEGG's reference pathway by orthology. The organism may not use every step.
Class: Environmental Information Processing > Membrane transport

Interactions and regulation (reference wiring, genes placed by orthology):
- Key: -> activation, -| inhibition, => induced expression, =| repressed expression, --- binding, -+- dissociation, ..> indirect effect, -/- lost interaction, ... state change.
- ptsI_1/ptsI_2 -> ptsH group (ptsH, CE91St63_03980 [ptsH], CE91St63_11810 [ptsH], CE91St63_22870 [ptsH]) (phosphorylation)
- ptsH group -> fruABC (phosphorylation)
- fruK/CE91St63_31650 [fruK] is linked to beta-D-Fructose 1,6-bisphosphate (relation type not given)

Genes:
- ptsI_1 (CE91St63_11080): phosphoenolpyruvate-protein phosphotransferase [K08483; EC 2.7.3.9]
- ptsI_2 (CE91St63_11130): phosphoenolpyruvate-protein phosphotransferase [K08483; EC 2.7.3.9]
- CE91St63_03980: hypothetical protein [K02784]
- ptsH (CE91St63_11120): PTS galactitol transporter subunit IIC [K02784]
- CE91St63_11810: hypothetical protein [K02784]
- CE91St63_22870: hypothetical protein [K02784]
- fruABC (CE91St63_11110): PTS fructose transporter subunit IIC [K02770; EC 2.7.1.202]
- fruK (CE91St63_11100): tagatose-6-phosphate kinase [K00882; EC 2.7.1.56]
- CE91St63_31650: tagatose-6-phosphate kinase [K00882; EC 2.7.1.56]
